Organism: Pyrus ussuriensis x Pyrus communis. Proteins placed by automatic annotation (unreviewed entries).

Sub-pathway: UDP-alpha-D-glucuronate from UDP-alpha-D-glucose
Step 1 of 1: UDP-glucose 6-dehydrogenase (EC 1.1.1.22). Genes: D8674_000410 (A0A5N5F8S0), D8674_012604 (A0A5N5G250), D8674_013383 (A0A5N5H349), D8674_016128 (A0A5N5HA46), D8674_029826 (A0A5N5I170)
  UDP-alpha-D-glucose + 2 NAD(+) + H2O = UDP-alpha-D-glucuronate + 2 NADH + 3 H(+) [RHEA:23596]

Pathway: UDP-alpha-D-glucuronate biosynthesis (nucleotide-sugar biosynthesis) in Pyrus ussuriensis x Pyrus communis.
